Organism: Eragrostis curvula
Source: MapMan bin assignment (PLAZA 5.0)

Genes assigned to this bin (1):
- EJB05_21914

MapMan bin: Cell wall organisation > cutin and suberin > cuticular lipid formation > very-long-chain fatty acyl omega-hydroxylase (CYP86B)
Identifier: 21.9.1.3
Parent bin: Cell wall organisation > cutin and suberin > cuticular lipid formation
